Organism: Enterococcus gallinarum. Proteins placed by automatic annotation (unreviewed entries).

Sub-pathway: D-fructose 6-phosphate from N-acetylneuraminate
Step 3 of 5: N-acylglucosamine-6-phosphate 2-epimerase (EC 5.1.3.9). Genes: nanE_1 (NCTC12360_00888, A0A1L8TUE1), nanE_2 (NCTC12360_01531, A0A376GWX7)
  an N-acyl-D-glucosamine 6-phosphate = an N-acyl-D-mannosamine 6-phosphate [RHEA:23932]
Step 5 of 5: glucosamine-6-phosphate deaminase (EC 3.5.99.6). Genes: nagB_1 (NCTC12360_01888, A0A1L8TVF1)
  alpha-D-glucosamine 6-phosphate + H2O = beta-D-fructose 6-phosphate + NH4(+) [RHEA:12172]

Pathway: N-acetylneuraminate degradation (amino-sugar metabolism) in Enterococcus gallinarum.
